MapMan bin: RNA processing > pre-mRNA splicing > U12-type-intron-specific minor spliceosome > U11/U12 small nuclear ribonucleoprotein particle (snRNP) > protein factor (U11/U12-20K)
Species: Phyllostachys edulis
Database: MapMan bin assignment (PLAZA 5.0)
Identifier: 16.2.4.2.1
Parent bin: RNA processing > pre-mRNA splicing > U12-type-intron-specific minor spliceosome > U11/U12 small nuclear ribonucleoprotein particle (snRNP)

Genes assigned to this bin (2):
- PH02Gene14416
- PH02Gene08811
